Organism: Magnolia biondii
Source: MapMan bin assignment (PLAZA 5.0)

Genes assigned to this bin (2):
- MBI06_g25989_MAGBIO
- MBI07_g21399_MAGBIO

MapMan bin: Protein homeostasis > autophagy > phagophore expansion > ATG8-binding cargo receptor activities > cargo receptor protein (ATI3)
Identifier: 19.3.3.1.3
Parent bin: Protein homeostasis > autophagy > phagophore expansion > ATG8-binding cargo receptor activities
